One subsystem of KBase model GCF_001750785.1, a genome-scale metabolic model of Streptomyces rubrolavendulae: 3 reactions and 5 genes.
The model file names no subsystems; reactions are grouped by the subsystem or pathway that their identifiers have in BiGG, VMH, KEGG or MetaCyc, so a group may be only a fragment of its pathway.

1. Lactose galactohydrolase, EC 3.2.1.108, 3.2.1.23
   H2O + LACT <=> D-Glucose + Galactose  (cytosol)
   Genes: A4G23_RS00685 and A4G23_RS23570

2. Amylomaltase (maltohexaose), EC 2.4.1.25
   Maltose + Maltohexaose <=> D-Glucose + Maltoheptaose  (cytosol)
   Genes: A4G23_RS08450 and A4G23_RS02355

3. Arbutin 6-phosphate glucohydrolase, EC 3.2.1.86
   H2O + Arbutin-6P <=> D-glucose-6-phosphate + Quinol  (cytosol)
   Genes: A4G23_RS24665

Genes: A4G23_RS00685, A4G23_RS23570, A4G23_RS24665, A4G23_RS08450, A4G23_RS02355

Subsystem: Alternate Carbon Metabolism